A KEGG organism pathway
Organism: Agromyces marinus (Prokaryotes > Bacteria > Actinomycetota > Agromyces)
Derived from the reference map by orthology, which does not show that the pathway is active here.
Only part of this genome's gene assignments is listed here.

## Genes
* mraY (DSM26151_13040): Phospho-N-acetylmuramoyl-pentapeptide-transferase [K01000; EC 2.7.8.13]
* alr (DSM26151_23190): Alanine racemase [K01775; EC 5.1.1.1]
* ddl_1 (DSM26151_18140): D-alanine--D-alanine ligase [K01921; EC 6.3.2.4]
* ddl_2 (DSM26151_30130): D-alanine--D-alanine ligase [K01921; EC 6.3.2.4]
* murF (DSM26151_13030): UDP-N-acetylmuramoyl-tripeptide--D-alanyl-D-alanine ligase [K01929; EC 6.3.2.10]
* murG_2 (DSM26151_13070): UDP-N-acetylglucosamine--N-acetylmuramyl-(pentapeptide) pyrophosphoryl-undecaprenol N-acetylglucosamine transferase [K02563; EC 2.4.1.227]
* yodJ (DSM26151_02580): Putative carboxypeptidase YodJ [K07260; EC 3.4.17.14]

The pathway described above: Vancomycin resistance - Agromyces marinus
KEGG pathway amau01502
Class: Human Diseases > Drug resistance: antimicrobial
